Organism: Pisolithus microcarpus 441. Proteins placed by automatic annotation (unreviewed entries).

Sub-pathway: alpha-D-mannose 1-phosphate from D-fructose 6-phosphate
Step 1 of 2: mannose-6-phosphate isomerase (EC 5.3.1.8). Genes: PISMIDRAFT_675486 (A0A0C9ZXE1)
  D-mannose 6-phosphate = D-fructose 6-phosphate [RHEA:12356]
Step 2 of 2: phosphomannomutase (EC 5.4.2.8). Genes: PISMIDRAFT_538528 (A0A0C9ZPG1)
  alpha-D-mannose 1-phosphate = D-mannose 6-phosphate [RHEA:11140]

Not placed at a step:
Other members. Genes: PISMIDRAFT_19613 (A0A0C9Y2C8)

Pathway: GDP-alpha-D-mannose biosynthesis (nucleotide-sugar biosynthesis) in Pisolithus microcarpus 441.
